Organism: Capra hircus. Proteins placed by automatic annotation (unreviewed entries).

Sub-pathway: L-ascorbate from UDP-alpha-D-glucuronate
Step 4 of 4: L-gulonolactone oxidase (EC 1.1.3.8). Genes: LOC102186117 (A0A452DX02)
  L-gulono-1,4-lactone + O2 = L-ascorbate + H2O2 + H(+) [RHEA:32363]

Pathway: L-ascorbate biosynthesis via UDP-alpha-D-glucuronate pathway (cofactor biosynthesis) in Capra hircus.
